Pathway: Glycerolipid metabolism - Herbaspirillum hiltneri
KEGG pathway hht00561
Organism: Herbaspirillum hiltneri (Prokaryotes > Bacteria > Betaproteobacteria > Herbaspirillum)
Derived from the reference map by orthology, which does not show that the pathway is active here.
Class: Metabolism > Lipid metabolism

[Reactions]
- 1-Acyl-sn-glycerol 3-phosphate => Phosphatidate. Phosphatidate + CoA <=> 1-Acyl-sn-glycerol 3-phosphate + Acyl-CoA (R02241, EC 2.3.1.51). Catalysed by 1-acyl-sn-glycerol-3-phosphate acyltransferase: F506_01180, F506_06860.
- Glycerol => sn-Glycerol 3-phosphate. ATP + Glycerol <=> ADP + sn-Glycerol 3-phosphate (R00847, EC 2.7.1.30). Catalysed by glycerol kinase: glpK (F506_16810).
- Acyl phosphate + sn-Glycerol 3-phosphate => 1-Acyl-sn-glycerol 3-phosphate. Acyl phosphate + sn-Glycerol 3-phosphate <=> 1-Acyl-sn-glycerol 3-phosphate + Orthophosphate (R12241, EC 2.3.1.275). Catalysed by acyl phosphate:glycerol-3-phosphate acyltransferase: F506_07050.
- 1,2-Diacyl-sn-glycerol => 1,2-Diacyl-3-alpha-D-glucosyl-sn-glycerol. UDP-glucose + 1,2-Diacyl-sn-glycerol <=> UDP + 1,2-Diacyl-3-alpha-D-glucosyl-sn-glycerol (R10850, EC 2.4.1.337). Catalysed by 1,2-diacylglycerol 3-alpha-glucosyltransferase/glucuronosyltransferase: F506_04150.
- D-Glyceraldehyde <=> D-Glycerate. D-Glyceraldehyde + NAD+ + H2O <=> D-Glycerate + NADH + H+ (R01752, EC 1.2.1.3). Catalysed by aldehyde dehydrogenase (NAD+): F506_12335, F506_16155, F506_21210.
- D-Glycerate => 2-Phospho-D-glycerate. D-Glycerate + ATP <=> 2-Phospho-D-glycerate + ADP (R08572, EC 2.7.1.165). Catalysed by glycerate 2-kinase: F506_15365; glycerate 2-kinase: F506_08825.
- Acyl-[acyl-carrier protein] => Acyl phosphate. Acyl-[acyl-carrier protein] + Orthophosphate <=> Acyl phosphate + Acyl-carrier protein (R12240, EC 2.3.1.274). Catalysed by phosphate acyltransferase: F506_09325.

[Compounds on the reference map, across all species]
UDP-glucose; Acyl-CoA; sn-Glycerol 3-phosphate; D-Glucose 1-phosphate; Glycerone phosphate; Glycerol; Fatty acid; Acyl-[acyl-carrier protein]; Glycerone; 3-Phospho-D-glycerate; D-Glycerate; Phosphatidate; Triacylglycerol; D-Glyceraldehyde; 2-Phospho-D-glycerate; 1,2-Diacyl-sn-glycerol; 1-Acyl-sn-glycerol 3-phosphate; 3-Hydroxypropanal; 1-Acylglycerol; Acyl phosphate; Propane-1,3-diol; 1,2-Diacyl-3-beta-D-galactosyl-sn-glycerol; 3-D-Glucosyl-1,2-diacylglycerol; 2-Acyl-3-O-(beta-D-galactosyl)-sn-glycerol; 1,2-Diacyl-3-[3-(alpha-D-N-acetylneuraminyl)-beta-D-galactosyl]-sn-glycerol; 3-beta-D-Galactosyl-sn-glycerol; Digalactosyl-diacylglycerol; Acyl1-monogalactosyl-diacylglycerol; Diglucosyldiacylglycerol; Glycerophosphoglycoglycerolipid; Lipoteichoic acid; 1,2-Diacyl-3-alpha-D-glucosyl-sn-glycerol; alpha-Kojibiosyldiacylglycerol; UDP-6-sulfoquinovose; Sulfoquinovosyldiacylglycerol; Glycerophosphoglycoglycerolipid; Lipoteichoic acid; 1,2-Diacyl-3-O-[beta-D-galactosyl-(1->6)-beta-D-galactosyl]-sn-glycerol

[Related pathways]
- Glycolysis / Gluconeogenesis; Fatty acid degradation; Glycerophospholipid metabolism
